MapMan bin: Solute transport > primary active transport > V-type ATPase complex > membrane V0 subcomplex > subunit a
Species: Aegilops tauschii
Database: MapMan bin assignment (PLAZA 5.0)
Identifier: 24.1.1.1.1
Parent bin: Solute transport > primary active transport > V-type ATPase complex > membrane V0 subcomplex

Genes assigned to this bin (3):
- AET2Gv21085300
- AET3Gv20793100
- AET4Gv20563700
